Organism: Homo sapiens

Components:
1. SDE2 (Splicing regulator SDE2, UniProt Q6IQ49)
2. MAGOHB (Protein mago nashi homolog 2, UniProt Q96A72)
3. RBM8A (RNA-binding protein 8A, UniProt Q9Y5S9)

hu.MAP: huMAP3_09149.1
Evidence: machine learning method evidence used in automatic assertion (ECO:0008004)

Complex: Predicted complex MAGOHB-RBM8A-SDE2
Complex Portal accession: CPX-24762